Vitamin B6 metabolism - Xylophilus sp. GOD-11R
KEGG pathway xyg00750
Organism: Xylophilus sp. GOD-11R (Prokaryotes > Bacteria > Betaproteobacteria > Xylophilus)
Genes are placed on KEGG's reference pathway by orthology. The organism may not use every step.
Class: Metabolism > Metabolism of cofactors and vitamins

## Pyridoxal phosphate biosynthesis, erythrose-4P => pyridoxal-P (module M00124, partly present)
1. D-Erythrose 4-phosphate <=> 4-Phospho-D-erythronate. Reaction R01825. No gene is listed for this step.
2. 4-Phospho-D-erythronate <=> 2-Oxo-3-hydroxy-4-phosphobutanoate. Reaction R04210. No gene is listed for this step.
3. 2-Oxo-3-hydroxy-4-phosphobutanoate <=> O-Phospho-4-hydroxy-L-threonine. O-Phospho-4-hydroxy-L-threonine + 2-Oxoglutarate <=> 2-Oxo-3-hydroxy-4-phosphobutanoate + L-Glutamate (R05085, EC 2.6.1.52). Catalysed by phosphoserine aminotransferase: serC (R9X41_04370).
4. O-Phospho-4-hydroxy-L-threonine => 2-Amino-3-oxo-4-phosphonooxybutyrate. O-Phospho-4-hydroxy-L-threonine + NAD+ <=> 2-Amino-3-oxo-4-phosphonooxybutyrate + NADH + H+ (R05681, EC 1.1.1.262). Catalysed by 4-hydroxythreonine-4-phosphate dehydrogenase: pdxA (R9X41_02880).
5. 2-Amino-3-oxo-4-phosphonooxybutyrate => 3-Amino-2-oxopropyl phosphate. 2-Amino-3-oxo-4-phosphonooxybutyrate <=> 3-Amino-2-oxopropyl phosphate + CO2 (R07406, EC 1.1.1.262). Catalysed by 4-hydroxythreonine-4-phosphate dehydrogenase: pdxA.
6. 3-Amino-2-oxopropyl phosphate => Pyridoxine phosphate. 3-Amino-2-oxopropyl phosphate + 1-Deoxy-D-xylulose 5-phosphate <=> Pyridoxine phosphate + Orthophosphate + 2 H2O (R05838, EC 2.6.99.2). Catalysed by pyridoxine 5-phosphate synthase: R9X41_17855.
7. Pyridoxine phosphate => Pyridoxal phosphate. Pyridoxine phosphate + Oxygen <=> Hydrogen peroxide + Pyridoxal phosphate (R00278, EC 1.4.3.5). Catalysed by pyridoxamine 5'-phosphate oxidase: pdxH (R9X41_07580).

## Further reactions
O-Phospho-4-hydroxy-L-threonine => 4-Hydroxy-L-threonine. O-Phospho-4-hydroxy-L-threonine + H2O <=> 4-Hydroxy-L-threonine + Orthophosphate (R05086, EC 4.2.3.1). Catalysed by threonine synthase: thrC (R9X41_13140).
Pyridoxine <=> Pyridoxal. Pyridoxine + NADP+ <=> Pyridoxal + NADPH + H+ (R01708, EC 1.1.1.65). Catalysed by pyridoxine 4-dehydrogenase: R9X41_16895.
3-Hydroxy-2-methylpyridine-5-carboxylate => 2-(Acetamidomethylene)succinate. 3-Hydroxy-2-methylpyridine-5-carboxylate + Oxygen + NADH + H+ <=> 2-(Acetamidomethylene)succinate + NAD+ (R03385, EC 1.14.13.242). Catalysed by 2-methyl-3-hydroxypyridine 5-carboxylic acid dioxygenase: R9X41_02015.
3-Hydroxy-2-methylpyridine-5-carboxylate => 2-(Acetamidomethylene)succinate. 3-Hydroxy-2-methylpyridine-5-carboxylate + Oxygen + NADPH + H+ <=> 2-(Acetamidomethylene)succinate + NADP+ (R03386, EC 1.14.13.242). Catalysed by 2-methyl-3-hydroxypyridine 5-carboxylic acid dioxygenase: R9X41_02015.
Pyridoxine <=> Pyridoxal. Pyridoxine + Oxygen <=> Pyridoxal + Hydrogen peroxide (R01711, EC 1.4.3.5). Catalysed by pyridoxamine 5'-phosphate oxidase: pdxH.
Pyridoxamine phosphate => Pyridoxal phosphate. Pyridoxamine phosphate + H2O + Oxygen <=> Pyridoxal phosphate + Ammonia + Hydrogen peroxide (R00277, EC 1.4.3.5). Catalysed by pyridoxamine 5'-phosphate oxidase: pdxH.
Pyridoxamine <=> Pyridoxal. Pyridoxamine + H2O + Oxygen <=> Pyridoxal + Ammonia + Hydrogen peroxide (R01710, EC 1.4.3.5). Catalysed by pyridoxamine 5'-phosphate oxidase: pdxH.
